NAD(+) biosynthesis in Gordonibacter pamelaeae 7-10-1-b

Class: Cofactor biosynthesis. Proteins placed by automatic annotation (unreviewed entries).

Sub-pathway: NAD(+) from deamido-NAD(+) (ammonia route)
Step 1 of 1: NAD(+) synthase (EC 6.3.1.5). Genes: GPA_15790 (D6E8S0)
  deamido-NAD(+) + NH4(+) + ATP = AMP + diphosphate + NAD(+) + H(+) [RHEA:21188]
